One subsystem of EMBL GEMs Acidocella facilis ATCC 35904, a genome-scale metabolic model of Acidocella facilis ATCC 35904: 19 reactions and 26 genes.
The model file names no subsystems; reactions are grouped by the subsystem or pathway that their identifiers have in BiGG, VMH, KEGG or MetaCyc, so a group may be only a fragment of its pathway.

1. 3-deoxy-D-arabino-heptulosonate 7-phosphate synthetase, EC 2.5.1.54
   D-Erythrose 4-phosphate + H2O + Phosphoenolpyruvate -> 2-Dehydro-3-deoxy-D-arabino-heptonate 7-phosphate + Phosphate  (cytosol)
   Genes: WP_026439048.1

2. 3-dehydroquinate synthase, EC 4.2.3.4
   2-Dehydro-3-deoxy-D-arabino-heptonate 7-phosphate -> 3-Dehydroquinate + Phosphate  (cytosol)
   Genes: WP_081822168.1

3. 3-dehydroquinate dehydratase, irreversible, EC 4.2.1.10
   3-Dehydroquinate -> 3-Dehydroshikimate + H2O  (cytosol)
   Genes: WP_008495081.1

4. Shikimate dehydrogenase, EC 1.1.1.282
   3-Dehydroshikimate + H+ + Nicotinamide adenine dinucleotide phosphate - reduced <-> Nicotinamide adenine dinucleotide phosphate + Shikimate  (cytosol)
   Genes: WP_026438882.1 or WP_026439127.1 or WP_051622388.1

5. Shikimate kinase, EC 2.7.1.71
   ATP + Shikimate -> ADP + H+ + Shikimate 5-phosphate  (cytosol)
   Genes: WP_008493672.1

6. 3-phosphoshikimate 1-carboxyvinyltransferase, EC 2.5.1.19
   Phosphoenolpyruvate + Shikimate 5-phosphate <-> 5-O-(1-Carboxyvinyl)-3-phosphoshikimate + Phosphate  (cytosol)
   Genes: WP_026439441.1

7. Chorismate synthase, EC 4.2.3.5
   5-O-(1-Carboxyvinyl)-3-phosphoshikimate -> Chorismate + Phosphate  (cytosol)
   Genes: WP_026438760.1

8. Anthranilate synthase, EC 4.1.3.27
   Chorismate + L-Glutamine -> Anthranilate + L-Glutamate + H+ + Pyruvate  (cytosol)
   Genes: WP_008495111.1 or (WP_026439635.1 and WP_026439636.1)

9. Anthranilate phosphoribosyltransferase, EC 2.4.2.18
   Anthranilate + 5-Phospho-alpha-D-ribose 1-diphosphate -> Diphosphate + N-(5-Phospho-D-ribosyl)anthranilate  (cytosol)
   Genes: WP_026439634.1

10. Phosphoribosylanthranilate isomerase (irreversible), EC 5.3.1.24
   N-(5-Phospho-D-ribosyl)anthranilate -> 1-(2-Carboxyphenylamino)-1-deoxy-D-ribulose 5-phosphate  (cytosol)
   Genes: WP_026439491.1

11. Indole-3-glycerol-phosphate synthase, EC 4.1.1.48
   1-(2-Carboxyphenylamino)-1-deoxy-D-ribulose 5-phosphate + H+ -> C'-(3-Indolyl)-glycerol 3-phosphate + CO2 + H2O  (cytosol)
   Genes: WP_035179631.1

12. Tryptophan synthase (indoleglycerol phosphate), EC 4.2.1.20
   C'-(3-Indolyl)-glycerol 3-phosphate + L-Serine -> Glyceraldehyde 3-phosphate + H2O + L-Tryptophan  (cytosol)
   Genes: WP_026439566.1 and WP_026439567.1

13. Tryptophan synthase (indoleglycerol phosphate), EC 4.2.1.20
   C'-(3-Indolyl)-glycerol 3-phosphate -> Glyceraldehyde 3-phosphate + Indole  (cytosol)
   Genes: WP_026439566.1

14. Tryptophan synthase (indole), EC 4.2.1.20
   Indole + L-Serine -> H2O + L-Tryptophan  (cytosol)
   Genes: WP_026439567.1

15. Phenylalanine transaminase, EC 2.6.1.9
   2-Oxoglutarate + L-Phenylalanine <-> L-Glutamate + Phenylpyruvate  (cytosol)
   Genes: WP_008491995.1 or WP_026438677.1 or WP_026438895.1 or WP_026440181.1 or WP_026440660.1 or WP_081822113.1

16. Tyrosine transaminase, EC 2.6.1.1, 2.6.1.5, 2.6.1.57
   2-Oxoglutarate + L-Tyrosine <-> 3-(4-Hydroxyphenyl)pyruvate + L-Glutamate  (cytosol)
   Genes: WP_008491995.1 or WP_026438677.1 or WP_026438895.1 or WP_026440181.1 or WP_081822113.1

17. Chorismate mutase, EC 5.4.99.5
   Chorismate -> Prephenate  (cytosol)
   Genes: WP_008491997.1

18. Prephenate dehydrogenase, EC 1.3.1.12
   Nicotinamide adenine dinucleotide + Prephenate -> 3-(4-Hydroxyphenyl)pyruvate + CO2 + Nicotinamide adenine dinucleotide - reduced  (cytosol)
   Genes: WP_008491994.1 or WP_026439441.1

19. Prephenate dehydratase, EC 4.2.1.91
   H+ + Prephenate -> CO2 + H2O + Phenylpyruvate  (cytosol)
   Genes: WP_008491997.1 or WP_026439120.1

Subsystem: Tyrosine, Tryptophan, and Phenylalanine Metabolism